A KEGG organism pathway
Organism: Microbacterium aurugineum (Prokaryotes > Bacteria > Actinomycetota > Microbacterium)
Derived from the reference map by orthology, which does not show that the pathway is active here.

Interactions and regulation (reference wiring, genes placed by orthology)
* The complex of fliN + KV397_12645 [fliM] + fliG acts indirectly on the complex of KV397_12635 [motA] + KV397_12640 [motB].
* D-Ribose activates KV397_01895 [rbsB]/KV397_04915 [rbsB].

Genes
* KV397_01895: ABC transporter substrate-binding protein [K10439]
* KV397_04915: substrate-binding domain-containing protein [K10439]
* fliG (KV397_12525): (GenBank) flagellar motor switch protein FliG [K02410]
* KV397_12645: flagellar motor switch protein FliM [K02416]
* fliN (KV397_12650): (GenBank) flagellar motor switch protein FliN [K02417]
* KV397_12635: MotA/TolQ/ExbB proton channel family protein [K02556]
* KV397_12640: flagellar motor protein MotB [K02557]

Name of this pathway: Bacterial chemotaxis - Microbacterium aurugineum
KEGG pathway maug02030
Class: Cellular Processes > Cell motility
